UDP-N-acetyl-alpha-D-glucosamine biosynthesis in Aurantimonas aggregata

Class: Nucleotide-sugar biosynthesis. Proteins placed by automatic annotation (unreviewed entries).

Sub-pathway: UDP-N-acetyl-alpha-D-glucosamine from N-acetyl-alpha-D-glucosamine 1-phosphate
Step 1 of 1: UDP-N-acetylglucosamine diphosphorylase (EC 2.7.7.23); glucosamine-1-phosphate N-acetyltransferase (EC 2.3.1.157). Genes: glmU (GTW51_09360, A0A6L9MHD9)
  N-acetyl-alpha-D-glucosamine 1-phosphate + UTP + H(+) = UDP-N-acetyl-alpha-D-glucosamine + diphosphate [RHEA:13509]
  alpha-D-glucosamine 1-phosphate + acetyl-CoA = N-acetyl-alpha-D-glucosamine 1-phosphate + CoA + H(+) [RHEA:13725]
